# Phosphotransferase system (PTS) - Turicibacter faecis
KEGG pathway tfc02060
Organism: Turicibacter faecis (Prokaryotes > Bacteria > other Bacillota > Turicibacter)
Derived from the reference map by orthology, which does not show that the pathway is active here.
Only part of this genome's gene assignments is listed here.
Class: Environmental Information Processing > Membrane transport

## Interactions and regulation (reference wiring, genes placed by orthology)
  ptsI activates T23_15760 [ptsH] by phosphorylation.
  T23_15760 [ptsH] activates T23_15770 [crr], T23_15050 [scrA], T23_03890 [bglF]/PTS-EII, the complex of T23_08210 [celB] + T23_08200 [celA] and T23_08360 [ptsG] by phosphorylation.
  T23_15770 [crr] is linked to D-Glucose 6-phosphate (relation type not given).
  T23_08360 [ptsG] is linked to D-Glucose 6-phosphate (relation type not given).
  T23_15770 [crr] is linked to Maltose 6'-phosphate/D-Glucose 6-phosphate (relation type not given).
  T23_03890 [bglF]/PTS-EII is linked to Arbutin 6-phosphate/Salicin 6-phosphate (relation type not given).
  T23_15050 [scrA] is linked to Sucrose 6-phosphate (relation type not given).
  T23_15770 [crr] is linked to Arbutin 6-phosphate/Salicin 6-phosphate/6-Phospho-beta-D-glucosyl-(1,4)-D-glucose (relation type not given).
  T23_15770 [crr] is linked to N-Acetylmuramic acid 6-phosphate (relation type not given).
  T23_15770 [crr] is linked to alpha,alpha'-Trehalose 6-phosphate (relation type not given).
  The complex of T23_08210 [celB] + T23_08200 [celA] is linked to N,N'-Diacetylchitobiose 6'-phosphate/6-Phospho-beta-D-glucosyl-(1,4)-D-glucose (relation type not given).
  T23_15760 [ptsH] activates fruABC by phosphorylation.
  D-Glucose is linked to T23_15770 [crr] (relation type not given).
  fruK is linked to beta-D-Fructose 1,6-bisphosphate (relation type not given).
  Maltose/D-Glucose is linked to T23_15770 [crr] (relation type not given).
  D-Glucose/D-Glucoside is linked to T23_08360 [ptsG] (relation type not given).
  Sucrose is linked to T23_15050 [scrA] (relation type not given).
  Arbutin/Salicin is linked to T23_03890 [bglF]/PTS-EII (relation type not given).
  Arbutin/Salicin/Cellobiose is linked to T23_15770 [crr] (relation type not given).
  alpha,alpha-Trehalose is linked to T23_15770 [crr] (relation type not given).
  N-Acetylmuramate is linked to T23_15770 [crr] (relation type not given).
  Cellobiose/Chitobiose is linked to the complex of T23_08210 [celB] + T23_08200 [celA] (relation type not given).

## Genes
  fruK (T23_08660): 1-phosphofructokinase [K00882; EC 2.7.1.56]
  T23_03890: beta-glucoside PTS system EIICBA component [K02757; EC 2.7.1.-]
  PTS-EII (T23_04180): beta-glucoside PTS system EIICBA component [K02757; EC 2.7.1.-]
  T23_08200: cellobiose PTS system EIIB component [K02760; EC 2.7.1.196, 2.7.1.205]
  T23_08210: cellobiose PTS system EIIC component [K02761]
  fruABC (T23_08670): fructose PTS system EIIBC or EIIC component [K02770; EC 2.7.1.202]
  T23_15770: sugar PTS system EIIA component [K02777; EC 2.7.1.-]
  T23_15760: phosphocarrier protein HPr [K02784]
  T23_15050: sucrose PTS system EIIBCA or EIIBC component [K02810; EC 2.7.1.211]
  ptsI (T23_15750): phosphoenolpyruvate-protein phosphotransferase (PTS system enzyme I) [K08483; EC 2.7.3.9]
  ptsG (T23_09220): maltose PTS system EIICB or EIICBA component [K20108; EC 2.7.1.208]
  T23_08360: glucose PTS system EIICBA or EIICB component [K20118; EC 2.7.1.199]
